EMBL GEMs Streptomyces phaeochromogenes NRRL B 1248: Central Metabolism
Organism: Streptomyces phaeochromogenes NRRL B 1248
7 reactions and 13 genes.
The model file names no subsystems; reactions are grouped by the subsystem or pathway that their identifiers have in BiGG, VMH, KEGG or MetaCyc, so a group may be only a fragment of its pathway.

1. Glycerol-3-phosphate dehydrogenase (FAD) (G3PD), EC 1.1.99.5
   FAD + Glycerol 3-phosphate → Dihydroxyacetone phosphate + FADH2  (cytosol)
   Genes: WP_055613344.1

2. Gamma-hydroxybutyrate dehydrogenase (NADPH) (GHBDHy), EC 1.1.1.-, 1.1.1.
   H+ + NADPH + Succinic semialdehyde ⇌ Gamma-hydroxybutyrate + NADP+  (cytosol)
   Genes: WP_055611633.1

3. Isobutyryl-CoA mutase (IBTMr), EC 5.4.99.13
   Butanoyl-CoA ⇌ Isobutyryl-CoA  (cytosol)
   Genes: WP_055611281.1 and OG437_RS30045

4. Inositol 2-dehydrogenase (INS2D), EC 1.1.1.18
   Myo-Inositol + NAD+ → H+ + NADH + 2-Inosose  (cytosol)
   Genes: WP_055612930.1 or WP_055616777.1 or WP_055617777.1

5. 3-oxoacid CoA-transferase (Succinyl-CoA: acetoacetate) (OCOAT1), EC 2.8.3.5
   Acetoacetate + Succinyl-CoA → Acetoacetyl-CoA + Succinate  (cytosol)
   Genes: OG437_RS41330 and WP_055616955.1

6. Fumarate reductase / succinate dehydrogenase (irreversible) (periplasmic, membrane potential dissipating) (FRD2rpp)
   Menaquinone 8 [cytosol] + Succinate [cytosol] + 2 H+ [periplasm] → Fumarate [cytosol] + 2 H+ [cytosol] + Menaquinol 8 [cytosol]
   Genes: OG437_RS44030 and WP_055611310.1 and OG437_RS44040

7. Pyruvate,phosphate dikinase. (PPDK), EC 2.7.9.1
   ATP + Phosphate + Pyruvate → AMP + H+ + Phosphoenolpyruvate + Diphosphate  (cytosol)
   Genes: WP_055616030.1